Organism: Citrus clementina
Source: MapMan bin assignment (PLAZA 5.0)

Genes assigned to this bin (1):
- LOC18038709

MapMan bin: RNA biosynthesis > RNA polymerase II-dependent transcription > transcription elongation > TFIIs transcription elongation factor
Identifier: 15.3.5.6
Parent bin: RNA biosynthesis > RNA polymerase II-dependent transcription > transcription elongation
